Organism: Thermovirga lienii DSM 17291. Proteins placed by automatic annotation (unreviewed entries).

Member: thymidylate synthase (FAD) (EC 2.1.1.148). Genes: thyX (Tlie_0744, G7V9A8)
  dUMP + (6R)-5,10-methylene-5,6,7,8-tetrahydrofolate + NADPH + H(+) = dTMP + (6S)-5,6,7,8-tetrahydrofolate + NADP(+) [RHEA:29043]

Pathway: dTTP biosynthesis (pyrimidine metabolism) in Thermovirga lienii DSM 17291.
